Organism: Halomonas eurihalina. Proteins placed by automatic annotation (unreviewed entries).

Sub-pathway: L-alanine and anthranilate from L-kynurenine
Step 1 of 1: kynureninase (EC 3.7.1.3). Genes: kynU (FZZ93_08790, A0A5D9D6S5)
  L-kynurenine + H2O = anthranilate + L-alanine + H(+) [RHEA:16813]
  3-hydroxy-L-kynurenine + H2O = 3-hydroxyanthranilate + L-alanine + H(+) [RHEA:25143]

Pathway: L-kynurenine degradation (amino-acid degradation) in Halomonas eurihalina.
